AGORA2 Parabacteroides merdae ERR2230111: NAD metabolism
Organism: Parabacteroides merdae ERR2230111
14 reactions and 9 genes.
Reactions are grouped by the subsystem they have in other AGORA2 strains.

1. L-aspartate oxidase, EC 1.4.3.16
   L-aspartate + H2O + O2 -> Hydrogen peroxide + Ammonium + Oxaloacetate  (cytoplasm)
   Genes: ERR2230111.contigs.RAST.CDS.4104

2. L-aspartate oxidase, EC 1.4.3.16
   L-aspartate + Fumarate -> H+ + Iminoaspartate + Succinate  (cytoplasm)

3. quinolinate synthase, EC 4.1.99.-
   Dihydroxyacetone phosphate + Iminoaspartate -> 2 H2O + phosphate + quinolinate(2-)  (cytoplasm)
   Genes: ERR2230111.contigs.RAST.CDS.4125

4. Nicotinate-Nucleotide Diphosphorylase (Carboxylating), EC 2.4.2.19
   2 H+ + 5-Phospho-alpha-D-ribose 1-diphosphate + quinolinate(2-) -> CO2 + Nicotinate D-ribonucleotide + Diphosphate  (cytoplasm)
   Genes: ERR2230111.contigs.RAST.CDS.2717

5. Nicotinate-Nucleotide Adenylyltransferase, EC 2.7.7.1, 2.7.7.18
   ATP + H+ + Nicotinate D-ribonucleotide -> Deamino-NAD+ + Diphosphate  (cytoplasm)
   Genes: ERR2230111.contigs.RAST.CDS.2180

6. NAD synthase (nh3), EC 6.3.1.5, 6.3.5.1
   ATP + Deamino-NAD+ + Ammonium -> AMP + H+ + NAD+ + Diphosphate  (cytoplasm)
   Genes: ERR2230111.contigs.RAST.CDS.1094

7. NAD Synthase (Glutamine-Hydrolysing), EC 6.3.5.1
   ATP + Deamino-NAD+ + L-glutamine + H2O -> AMP + L-glutamate + H+ + NAD+ + Diphosphate  (cytoplasm)
   Genes: ERR2230111.contigs.RAST.CDS.1094

8. Nicotinate-nucleotide dimethylbenzimidazole phosphoribosyltransferase, EC 2.4.2.21
   5,6-Dimethylbenzimidazole + Nicotinate D-ribonucleotide -> N1-(5-Phospho-alpha-D-ribosyl)-5,6-dimethylbenzimidazole + H+ + Nicotinate  (cytoplasm)
   Genes: ERR2230111.contigs.RAST.CDS.1379

9. NAPRTase, EC 2.4.2.11
   H+ + Nicotinate + 5-Phospho-alpha-D-ribose 1-diphosphate -> Nicotinate D-ribonucleotide + Diphosphate  (cytoplasm)

10. nucleotide phosphatase, EC 2.4.2.1
   H+ + Nicotinate + alpha-D-Ribose 1-phosphate <-> Nicotinate D-ribonucleoside + phosphate  (cytoplasm)
   Genes: ERR2230111.contigs.RAST.CDS.1010 or ERR2230111.contigs.RAST.CDS.1331

11. L-aspartate oxidase, EC 1.4.3.16
   L-aspartate + O2 -> Hydrogen peroxide + H+ + Iminoaspartate  (cytoplasm)
   Genes: ERR2230111.contigs.RAST.CDS.4104

12. NAD Kinase, EC 2.7.1.23
   ATP + NAD+ -> ADP + H+ + NADP+  (cytoplasm)
   Genes: ERR2230111.contigs.RAST.CDS.937

13. NAD kinase (dTTP), EC 2.7.1.23
   dTTP + NAD+ -> dTDP + H+ + NADP+  (cytoplasm)
   Genes: ERR2230111.contigs.RAST.CDS.937

14. Purine-Nucleoside Phosphorylase, EC 2.4.2.-, 2.4.2.1
   phosphate + N-Ribosylnicotinamide <-> H+ + Nicotinamide + alpha-D-Ribose 1-phosphate  (cytoplasm)
   Genes: ERR2230111.contigs.RAST.CDS.1010 or ERR2230111.contigs.RAST.CDS.1331